Pathway: Homologous recombination - Vibrio neptunius
KEGG pathway vnp03440
Organism: Vibrio neptunius (Prokaryotes > Bacteria > other Gammaproteobacteria > Vibrio)
Derived from the reference map by orthology, which does not show that the pathway is active here.
Only part of this genome's gene assignments is listed here.
Class: Genetic Information Processing > Replication and repair

Genes
- pnp (KW548_15765): polyribonucleotide nucleotidyltransferase [K00962; EC 2.7.7.8]
- ruvC (KW548_07615): crossover junction endodeoxyribonuclease RuvC [K01159; EC 3.1.21.10]
- KW548_00425: replicative DNA helicase [K02314; EC 5.6.2.3]
- dnaG (KW548_04210): DNA primase [K02316; EC 2.7.7.101]
- dnaE (KW548_05460): DNA polymerase III subunit alpha [K02337; EC 2.7.7.7]
- dnaN (KW548_01950): DNA polymerase III subunit beta [K02338; EC 2.7.7.7]
- KW548_00020: DNA polymerase III subunit chi [K02339; EC 2.7.7.7]
- KW548_16370: DNA polymerase III subunit chi [K02339; EC 2.7.7.7]
- holB (KW548_13655): DNA polymerase III subunit delta' [K02341; EC 2.7.7.7]
- KW548_00765: 3'-5' exonuclease [K02342; EC 2.7.7.7]
- dnaQ (KW548_05515): DNA polymerase III subunit epsilon [K02342; EC 2.7.7.7]
- KW548_17215: 3'-5' exonuclease [K02342; EC 2.7.7.7]
- KW548_04670: DNA polymerase III subunit psi [K02344; EC 2.7.7.7]
- KW548_07070: DNA topoisomerase III [K03169; EC 5.6.2.1]
- ruvA (KW548_07620): Holliday junction branch migration protein RuvA [K03550]
- recA (KW548_16315): recombination protein RecA [K03553]
- recX (KW548_16310): regulatory protein [K03565]
- recD (KW548_15110): exodeoxyribonuclease V subunit alpha [K03581; EC 3.1.11.5]
- recB (KW548_15115): exodeoxyribonuclease V subunit beta [K03582; EC 3.1.11.5]
- recO (KW548_15970): DNA repair protein RecO (recombination protein O) [K03584]
- recF (KW548_01945): DNA replication and repair protein RecF [K03629]
- recN (KW548_14905): DNA repair protein RecN (Recombination protein N) [K03631]
- recQ (KW548_02570): ATP-dependent DNA helicase RecQ [K03654; EC 5.6.2.4]
- uvrD (KW548_02545): DNA helicase II [K03657; EC 5.6.2.4]
- priA (KW548_00970): primosomal protein N' [K04066; EC 5.6.2.4]
- recR (KW548_14005): recombination protein RecR [K06187]
- recJ (KW548_04390): single-stranded-DNA-specific exonuclease [K07462; EC 3.1.-.-]
